N(7)-methylguanine-tRNA biosynthesis in Rivibacter subsaxonicus

Class: tRNA modification. Proteins placed by automatic annotation (unreviewed entries).

Member: tRNA (guanine(46)-N(7))-methyltransferase (EC 2.1.1.33). Genes: trmB (EV670_2095, A0A4Q7VN20)
  guanosine(46) in tRNA + S-adenosyl-L-methionine = N(7)-methylguanosine(46) in tRNA + S-adenosyl-L-homocysteine [RHEA:42708]
